A KEGG organism pathway
Organism: Virgibacillus phasianinus (Prokaryotes > Bacteria > Bacilli > Virgibacillus)
The steps and any description are KEGG's general ones. This genome's genes are matched to them by orthology.

[Reaction sequence 1 (genes listed for only part of it)]
1. L-Aspartate => 4-Phospho-L-aspartate. ATP + L-Aspartate <=> ADP + 4-Phospho-L-aspartate (R00480, EC 2.7.2.4). Catalysed by aspartate kinase: CFK37_15590, CFK37_17150, CFK37_18775, CFK37_17350.
2. 4-Phospho-L-aspartate => L-Aspartate 4-semialdehyde. L-Aspartate 4-semialdehyde + Orthophosphate + NADP+ <=> 4-Phospho-L-aspartate + NADPH + H+ (R02291, EC 1.2.1.11). Catalysed by aspartate-semialdehyde dehydrogenase: CFK37_17355.
3. L-Aspartate 4-semialdehyde <=> L-Homoserine. L-Homoserine + NAD+ <=> L-Aspartate 4-semialdehyde + NADH + H+ (R01773, EC 1.1.1.3). Catalysed by homoserine dehydrogenase: CFK37_17145. Alternatively: L-Homoserine + NADP+ <=> L-Aspartate 4-semialdehyde + NADPH + H+ (R01775, EC 1.1.1.3). Catalysed by homoserine dehydrogenase: CFK37_17145.
4. L-Homoserine <=> O-Succinyl-L-homoserine. Succinyl-CoA + L-Homoserine <=> CoA + O-Succinyl-L-homoserine (R01777, EC 2.3.1.46). Catalysed by homoserine O-acetyltransferase/O-succinyltransferase: CFK37_09360, metX (CFK37_03375).
5. O-Succinyl-L-homoserine => L-Cystathionine. O-Succinyl-L-homoserine + L-Cysteine <=> L-Cystathionine + Succinate (R03260, EC 2.5.1.48). Catalysed by cystathionine gamma-synthase: CFK37_04885.
6. From the product of step 3: L-Homoserine => O-Phospho-L-homoserine. ATP + L-Homoserine <=> ADP + O-Phospho-L-homoserine (R01771, EC 2.7.1.39). Catalysed by homoserine kinase: CFK37_17135.
7. O-Phospho-L-homoserine => L-Cystathionine. Reaction R13363. No gene is listed for this step.
8. L-Cystathionine => L-Homocysteine. L-Cystathionine + H2O <=> L-Homocysteine + Ammonia + Pyruvate (R01286, EC 4.4.1.13). Catalysed by cysteine-S-conjugate beta-lyase: CFK37_04890; cysteine-S-conjugate beta-lyase: CFK37_12330.
9. L-Homocysteine => L-Methionine. 5-Methyltetrahydrofolate + L-Homocysteine <=> Tetrahydrofolate + L-Methionine (R00946, EC 2.1.1.13). Catalysed by methionine synthase / methylenetetrahydrofolate reductase (NADH): CFK37_08335. Alternatively: 5-Methyltetrahydropteroyltri-L-glutamate + L-Homocysteine <=> Tetrahydropteroyltri-L-glutamate + L-Methionine (R04405, EC 2.1.1.14). Catalysed by 5-methyltetrahydropteroyltriglutamate--homocysteine methyltransferase: metE (CFK37_08345).

[Reaction sequence 2]
1. L-Serine <=> O-Acetyl-L-serine. L-Serine + Acetyl-CoA <=> O-Acetyl-L-serine + CoA (R00586, EC 2.3.1.30). Catalysed by serine O-acetyltransferase: cysE (CFK37_05575).
2. O-Acetyl-L-serine + Hydrogen sulfide => L-Cysteine. O-Acetyl-L-serine + Hydrogen sulfide <=> L-Cysteine + Acetate (R00897, EC 2.5.1.47). Catalysed by cysteine synthase: cysK (CFK37_05720), cysK (CFK37_10120).

[Reaction sequence 3 (genes listed for only part of it)]
1. L-Methionine => S-Adenosyl-L-methionine. Reaction R00177. No gene is listed for this step.
2. S-Adenosyl-L-methionine <=> S-Adenosyl-L-homocysteine (R10404, EC 2.1.1.-). Catalysed by putative AdoMet-dependent methyltransferase: CFK37_07100, CFK37_01115.
3. S-Adenosyl-L-homocysteine => S-Ribosyl-L-homocysteine. S-Adenosyl-L-homocysteine + H2O <=> S-Ribosyl-L-homocysteine + Adenine (R00194, EC 3.2.2.9). Catalysed by adenosylhomocysteine nucleosidase: CFK37_17805, mtnN (CFK37_13640), CFK37_19390.
4. S-Ribosyl-L-homocysteine => L-Homocysteine. S-Ribosyl-L-homocysteine <=> (S)-4,5-Dihydroxypentane-2,3-dione + L-Homocysteine (R01291, EC 4.4.1.21). Catalysed by S-ribosylhomocysteine lyase: CFK37_01110.
5. L-Homocysteine => L-Cystathionine. O-Acetyl-L-serine + L-Homocysteine <=> L-Cystathionine + Acetate (R10305, EC 2.5.1.134). Catalysed by cystathionine beta-synthase (O-acetyl-L-serine): CFK37_01105.
6. L-Cystathionine <=> L-Cysteine. L-Cystathionine + H2O <=> L-Cysteine + Ammonia + 2-Oxobutanoate (R01001, EC 4.4.1.1). Catalysed by cystathionine gamma-lyase / homocysteine desulfhydrase: CFK37_01100.

[Further reactions]
- S-Adenosyl-L-methionine => S-Adenosylmethioninamine. S-Adenosyl-L-methionine + H+ <=> S-Adenosylmethioninamine + CO2 (R00178, EC 4.1.1.50). Catalysed by S-adenosylmethionine decarboxylase: CFK37_13005.
- S-Adenosylmethioninamine => 5'-Methylthioadenosine. S-Adenosylmethioninamine + Putrescine <=> 5'-Methylthioadenosine + Spermidine (R01920, EC 2.5.1.16). Catalysed by spermidine synthase: CFK37_07655, CFK37_12805.
- 5'-Methylthioadenosine => 5-Methylthio-D-ribose. 5'-Methylthioadenosine + H2O <=> Adenine + 5-Methylthio-D-ribose (R01401, EC 3.2.2.9). Catalysed by adenosylhomocysteine nucleosidase: CFK37_17805, mtnN, CFK37_19390.
- 5'-Methylthioadenosine => S-Methyl-5-thio-D-ribose 1-phosphate. 5'-Methylthioadenosine + Orthophosphate <=> Adenine + S-Methyl-5-thio-D-ribose 1-phosphate (R01402, EC 2.4.2.28). Catalysed by purine-nucleoside/S-methyl-5'-thioadenosine phosphorylase / adenosine deaminase: CFK37_16120.
- 4-Methylthio-2-oxobutanoic acid <=> L-Methionine. L-Glutamine + 4-Methylthio-2-oxobutanoic acid <=> 2-Oxoglutaramate + L-Methionine (R12507, EC 2.6.1.117). Catalysed by L-glutamine---4-(methylsulfanyl)-2-oxobutanoate aminotransferase: CFK37_10805.
- S-Adenosyl-L-methionine => S-Adenosyl-L-homocysteine. S-Adenosyl-L-methionine + DNA cytosine <=> S-Adenosyl-L-homocysteine + 5-Methylcytosine in DNA (R04858, EC 2.1.1.37). Catalysed by DNA (cytosine-5)-methyltransferase 1: CFK37_19740.
- L-Methionine => Methanethiol. L-Methionine + H2O <=> Methanethiol + Ammonia + 2-Oxobutanoate (R00654, EC 4.4.1.11). Catalysed by methionine-gamma-lyase: CFK37_07415.
- Methanethiol => L-Methionine. O-Acetyl-L-homoserine + Methanethiol <=> L-Methionine + Acetate (R00651, EC 2.5.1.49). Catalysed by O-acetylhomoserine (thiol)-lyase: CFK37_03370.
- 5'-Methylthioadenosine => 5'-S-Methyl-5'-thioinosine. 5'-Methylthioadenosine + H2O <=> 5'-S-Methyl-5'-thioinosine + Ammonia (R09660, EC 3.5.4.31). Catalysed by 5-methylthioadenosine/S-adenosylhomocysteine deaminase: CFK37_00740.
- L-Homocysteine => L-Methionine. Betaine + L-Homocysteine <=> N,N-Dimethylglycine + L-Methionine (R02821, EC 2.1.1.5). Catalysed by betaine-homocysteine S-methyltransferase: CFK37_04880.
- S-Inosyl-L-homocysteine => S-Adenosyl-L-homocysteine. S-Adenosyl-L-homocysteine + H2O <=> S-Inosyl-L-homocysteine + Ammonia (R00193, EC 3.5.4.28). Catalysed by 5-methylthioadenosine/S-adenosylhomocysteine deaminase: CFK37_00740.
- L-Homoserine => O-Acetyl-L-homoserine. Acetyl-CoA + L-Homoserine <=> CoA + O-Acetyl-L-homoserine (R01776, EC 2.3.1.31). Catalysed by homoserine O-acetyltransferase/O-succinyltransferase: CFK37_09360, metX.
- O-Acetyl-L-homoserine => L-Homocysteine. O-Acetyl-L-homoserine + Hydrogen sulfide <=> L-Homocysteine + Acetate (R01287, EC 2.5.1.49). Catalysed by O-acetylhomoserine (thiol)-lyase: CFK37_03370.
- O-Acetyl-L-homoserine => L-Homocysteine. O-Acetyl-L-homoserine + Thiosulfate + Thioredoxin + H+ <=> L-Homocysteine + Sulfite + Thioredoxin disulfide + Acetate (R02026). Catalysed by cystathionine gamma-synthase: CFK37_04885; O-acetylhomoserine (thiol)-lyase: CFK37_03370.
- O-Acetyl-L-homoserine => L-Cystathionine. O-Acetyl-L-homoserine + L-Cysteine <=> L-Cystathionine + Acetate (R03217, EC 2.5.1.48). Catalysed by cystathionine gamma-synthase: CFK37_04885.
- O-Succinyl-L-homoserine => 2-Oxobutanoate. O-Succinyl-L-homoserine + H2O <=> 2-Oxobutanoate + Succinate + Ammonia (R00999, EC 2.5.1.48). Catalysed by cystathionine gamma-synthase: CFK37_04885.
- 2-Oxobutanoate <=> (S)-2-Aminobutanoate. (S)-2-Aminobutanoate + 2-Oxoglutarate <=> 2-Oxobutanoate + L-Glutamate (R10991, EC 2.6.1.42). Catalysed by branched-chain amino acid aminotransferase: CFK37_17180.
- O-Succinyl-L-homoserine => L-Homocysteine. O-Succinyl-L-homoserine + Hydrogen sulfide <=> L-Homocysteine + Succinate (R01288, EC 2.5.1.48). Catalysed by cystathionine gamma-synthase: CFK37_04885.
- L-Cysteine <=> Pyruvate. L-Cysteine + H2O <=> Hydrogen sulfide + Pyruvate + Ammonia (R00782, EC 4.4.1.1, 4.4.1.13). Catalysed by cysteine-S-conjugate beta-lyase: CFK37_04890; cysteine-S-conjugate beta-lyase: CFK37_12330; cystathionine gamma-lyase / homocysteine desulfhydrase: CFK37_01100.
- 3-Sulfino-L-alanine => 3-Sulfinylpyruvate. 3-Sulfino-L-alanine + 2-Oxoglutarate <=> 3-Sulfinylpyruvate + L-Glutamate (R02619, EC 2.6.1.1). Catalysed by aspartate aminotransferase: CFK37_14955.
- Mercaptopyruvate => Pyruvate. Mercaptopyruvate + Thioredoxin <=> Hydrogen sulfide + Pyruvate + Thioredoxin disulfide (R03105, EC 2.8.1.2). Catalysed by thiosulfate/3-mercaptopyruvate sulfurtransferase: CFK37_04255, CFK37_09770.
- L-Cysteine <=> Mercaptopyruvate. L-Cysteine + 2-Oxoglutarate <=> Mercaptopyruvate + Glutamate (R00896, EC 2.6.1.1). Catalysed by aspartate aminotransferase: CFK37_14955.
- L-Cysteate <=> 3-Sulfopyruvate. L-Cysteate + 2-Oxoglutarate <=> 3-Sulfopyruvate + L-Glutamate (R02433, EC 2.6.1.1). Catalysed by aspartate aminotransferase: CFK37_14955.
- D-Cysteine => Pyruvate. D-Cysteine + H2O <=> Hydrogen sulfide + Ammonia + Pyruvate (R01874, EC 4.4.1.15). Catalysed by D-cysteine desulfhydrase: CFK37_17295.
- L-Cystine => Thiocysteine. L-Cystine + H2O <=> Pyruvate + Ammonia + Thiocysteine (R02408, EC 4.4.1.1, 4.4.1.13). Catalysed by cysteine-S-conjugate beta-lyase: CFK37_04890; cysteine-S-conjugate beta-lyase: CFK37_12330; cystathionine gamma-lyase / homocysteine desulfhydrase: CFK37_01100.
- L-Serine => Dehydroalanine. L-Serine <=> Dehydroalanine + H2O (R00590, EC 4.3.1.17). Catalysed by L-serine dehydratase: sdaAA (CFK37_15865).
- 3-Phosphonooxypyruvate <=> 3-Phospho-D-glycerate. 3-Phospho-D-glycerate + NAD+ <=> 3-Phosphonooxypyruvate + NADH + H+ (R01513, EC 1.1.1.95). Catalysed by D-3-phosphoglycerate dehydrogenase / 2-oxoglutarate reductase: CFK37_17170.
- O-Phospho-L-serine => L-Cysteine. O-Phospho-L-serine + Hydrogen sulfide <=> L-Cysteine + Orthophosphate (R07274, EC 2.5.1.47). Catalysed by cysteine synthase: cysK.
- L-Methionine S-oxide => L-Methionine. L-Methionine + Thioredoxin disulfide + H2O <=> L-Methionine S-oxide + Thioredoxin (R02025, EC 1.8.4.14). Catalysed by L-methionine (R)-S-oxide reductase: CFK37_12705.
- (2R)-3-Sulfolactate <=> 3-Sulfopyruvate. (2R)-3-Sulfolactate + NAD+ <=> 3-Sulfopyruvate + NADH + H+ (R07136, EC 1.1.1.37). Catalysed by malate dehydrogenase: mdh (CFK37_12965).

[Compounds on the reference map, across all species]
S-Adenosyl-L-methionine; S-Adenosyl-L-homocysteine; Pyruvate; L-Alanine; L-Aspartate; Glutathione; Sulfate; L-Serine; L-Methionine; Sulfite; L-Cysteine; 2-Oxobutanoate; L-Homocysteine; 5'-Methylthioadenosine; 3-Phospho-D-glycerate; L-Homoserine; Hydrogen sulfide; Methanethiol; L-Aspartate 4-semialdehyde; L-Cystine; L-Cysteate; 3-Sulfino-L-alanine; D-Cysteine; Mercaptopyruvate; O-Acetyl-L-serine; O-Phospho-L-serine; O-Acetyl-L-homoserine; O-Succinyl-L-homoserine; S-Adenosylmethioninamine; 4-Methylthio-2-oxobutanoic acid; 1-Aminocyclopropane-1-carboxylate; L-Homocystine; Thiocysteine; Dehydroalanine; L-Cystathionine; (S)-2-Aminobutanoate; L-Methionine S-oxide; 4-Phospho-L-aspartate; 5-Methylthio-D-ribose; N-Formylmethionine; 3-Phosphonooxypyruvate; S-Inosyl-L-homocysteine; S-Ribosyl-L-homocysteine; S-Methyl-5-thio-D-ribose 1-phosphate; S-Methyl-5-thio-D-ribulose 1-phosphate; Nicotianamine; Aminoacyl-L-methionine; S-Glutathionyl-L-cysteine; 3-Sulfinylpyruvate; 3-Sulfopyruvate; 3-Mercaptolactate; S-Sulfo-L-cysteine; Ethylene; 3-(Methylthio)propanoate; Sulfur dioxide; 1-Deoxy-D-xylulose 5-phosphate; HSO3-; (S)-3-Sulfolactate; (2R)-3-Sulfolactate; 1,2-Dihydroxy-5-(methylthio)pent-1-en-3-one; 2,3-Diketo-5-methylthiopentyl-1-phosphate; 2-Hydroxy-3-keto-5-methylthiopentenyl-1-phosphate; N-Acyl-L-homoserine lactone; 5'-S-Methyl-5'-thioinosine; gamma-L-Glutamyl-L-2-aminobutyrate; Ophthalmate; S-Methyl-1-thio-D-xylulose 5-phosphate

This pathway is Cysteine and methionine metabolism - Virgibacillus phasianinus.
KEGG pathway vil00270
Class: Metabolism > Amino acid metabolism

Cysteine and methionine are sulfur-containing amino acids. Cysteine is synthesized from serine through different pathways in different organism groups. In bacteria and plants, cysteine is converted from serine (via acetylserine) by transfer of hydrogen sulfide. In animals, methionine-derived homocysteine is used as sulfur source and its condensation product with serine (cystathionine) is converted to cysteine. Cysteine is metabolized to pyruvate in multiple routes. Methionine is an essential amino acid, which animals cannot synthesize. In bacteria and plants, methionine is synthesized from aspartate. S-Adenosylmethionine (SAM), synthesized from methionine and ATP, is a methyl group donor in many important transfer reactions including DNA methylation for regulation of gene expression. SAM may also be used to regenerate methionine in the methionine salvage pathway.

[Modules complete in this genome]
- Cysteine biosynthesis, serine => cysteine (M00021)
- Methionine biosynthesis, aspartate => homoserine => methionine (M00017)

[Related pathways]
- Glycolysis / Gluconeogenesis; Alanine, aspartate and glutamate metabolism; Glycine, serine and threonine metabolism; Valine, leucine and isoleucine biosynthesis; Taurine and hypotaurine metabolism; Glutathione metabolism; Pyruvate metabolism; Propanoate metabolism; Pantothenate and CoA biosynthesis; Terpenoid backbone biosynthesis; Sulfur metabolism
